(S)-3-hydroxy-3-methylglutaryl-CoA degradation in Lipotes vexillifer

Class: Metabolic intermediate metabolism. Proteins placed by automatic annotation (unreviewed entries).

Sub-pathway: acetoacetate from (S)-3-hydroxy-3-methylglutaryl-CoA
Step 1 of 1: hydroxymethylglutaryl-CoA lyase (EC 4.1.3.4). Genes: HMGCL (A0A340XCL9), HMGCLL1 (A0A340YE72)
  (3S)-3-hydroxy-3-methylglutaryl-CoA = acetoacetate + acetyl-CoA [RHEA:24404]
